LPS lipid A biosynthesis in Streptomyces curacoi

Class: Bacterial outer membrane biogenesis. Proteins placed by automatic annotation (unreviewed entries).

Member: UDP-N-acetylglucosamine diphosphorylase (EC 2.7.7.23); glucosamine-1-phosphate N-acetyltransferase (EC 2.3.1.157). Genes: glmU (AQI70_25315, A0A124GYH8)
  N-acetyl-alpha-D-glucosamine 1-phosphate + UTP + H(+) = UDP-N-acetyl-alpha-D-glucosamine + diphosphate [RHEA:13509]
  alpha-D-glucosamine 1-phosphate + acetyl-CoA = N-acetyl-alpha-D-glucosamine 1-phosphate + CoA + H(+) [RHEA:13725]
